A KEGG organism pathway
Organism: Niallia taxi (Prokaryotes > Bacteria > Bacilli > Niallia)
The steps and any description are KEGG's general ones. This genome's genes are matched to them by orthology.

## Reactions
Acrylamide => Acrylic acid. Acrylic acid + Ammonia <=> Acrylamide + H2O (R05551, EC 3.5.1.4). Catalysed by amidase: NQZ71_06625.
3-Vinylcatechol => 2-Hydroxy-6-oxoocta-2,4,7-trienoate. 3-Vinylcatechol + Oxygen <=> 2-Hydroxy-6-oxoocta-2,4,7-trienoate (R05404, EC 1.13.11.2). Catalysed by catechol 2,3-dioxygenase: NQZ71_00030.
2-Phenylacetamide => Phenylacetic acid. 2-Phenylacetamide + H2O <=> Phenylacetic acid + Ammonia (R02540, EC 3.5.1.4). Catalysed by amidase: NQZ71_06625.

## Compounds on the reference map, across all species
Fumarate; Acetoacetate; (S)-Lactate; Acrylic acid; Homogentisate; 2-Hydroxy-2,4-pentadienoate; Phenylacetaldehyde; Lactoyl-CoA; Propenoyl-CoA; 4-Maleylacetoacetate; 4-Fumarylacetoacetate; Acrylamide; Acrylonitrile; 2-Phenylacetamide; 3-Hydroxyphenylacetate; 2-Hydroxyphenylacetate; Styrene; Styrene-cis-2,3-dihydrodiol; 3-Vinylcatechol; Phenylacetic acid; 2-Hydroxy-6-oxoocta-2,4,7-trienoate; Phenylacetonitrile; (Z)-Phenylacetaldehyde oxime; (S)-2-Phenyloxirane

This pathway is Styrene degradation - Niallia taxi.
KEGG pathway ntx00643
Class: Metabolism > Xenobiotics biodegradation and metabolism

## Related pathways
Citrate cycle (TCA cycle); Phenylalanine metabolism; Benzoate degradation; Pyruvate metabolism; Propanoate metabolism
